Gluconeogenesis in Parafilimonas terrae

Class: Carbohydrate biosynthesis. Proteins placed by automatic annotation (unreviewed entries).

Member: pyruvate, water dikinase (EC 2.7.9.2). Genes: SAMN05444277_10247 (A0A1I5TC81)
  pyruvate + ATP + H2O = phosphoenolpyruvate + AMP + phosphate + 2 H(+) [RHEA:11364]
Member: glucose-6-phosphate isomerase (EC 5.3.1.9). Genes: pgi (SAMN05444277_10365, A0A1I5U4Q6)
  alpha-D-glucose 6-phosphate = beta-D-fructose 6-phosphate [RHEA:11816]
Member: triose-phosphate isomerase (EC 5.3.1.1). Genes: tpiA (SAMN05444277_102305, A0A1I5TU76)
  D-glyceraldehyde 3-phosphate = dihydroxyacetone phosphate [RHEA:18585]
Member: phosphoenolpyruvate carboxykinase (ATP) (EC 4.1.1.49). Genes: pckA (SAMN05444277_10971, A0A1I5XNJ2)
  oxaloacetate + ATP = phosphoenolpyruvate + ADP + CO2 [RHEA:18617]
